Organism: Mus musculus (translated from human by orthology)

Regulation collected from pathway and interaction resources:
1. Prkca inhibits [this gene product] [BioGRID, HINT, NCI-PID, PhosphoSite, SIGNOR, Wang, iPTMnet; PMID 11504827, 12370102, 10827090, 15100160, 17466390, 18578522, 24490858, 11015313, 11516166, 14530262, 16956790, 7961988, 9054415, 9560198, 9915793]
2. Prkcb (Protein kinase C beta type) inhibits [this gene product] [NCI-PID, Wang; PMID 11015313, 11516166, 14530262, 15100160, 16956790, 17466390, 7961988, 9054415, 9560198, 9915793]
3. Prkcd (Protein kinase C delta type) inhibits [this gene product] [NCI-PID, Wang; PMID 11015313, 11516166, 14530262, 15100160, 16956790, 17466390, 7961988, 9054415, 9560198, 9915793]
4. Prkce (Protein kinase C epsilon type) inhibits [this gene product] [NCI-PID, Wang; PMID 11015313, 11516166, 14530262, 15100160, 16956790, 17466390, 7961988, 9054415, 9560198, 9915793]
5. Prkcg (Protein kinase C gamma type) inhibits [this gene product] [NCI-PID, Wang; PMID 11015313, 11516166, 14530262, 15100160, 16956790, 17466390, 7961988, 9054415, 9560198, 9915793]
6. Prkch (Protein kinase C eta type) inhibits [this gene product] [NCI-PID, Wang; PMID 11015313, 11516166, 14530262, 15100160, 16956790, 17466390, 7961988, 9054415, 9560198, 9915793]
7. Prkcq (Protein kinase C theta type) inhibits [this gene product] [NCI-PID, Wang; PMID 11015313, 11516166, 14530262, 15100160, 16956790, 17466390, 7961988, 9054415, 9560198, 9915793]
8. Gna13 (Guanine nucleotide-binding protein subunit alpha-13) activates [this gene product] [BioGRID, Cellinker, HINT, HPRD, Lit-BM-17, Wang; PMID 10488151, 16212421, 12399457, 15782186, 10395940, 8290554]
9. Prkaca (cAMP-dependent protein kinase catalytic subunit alpha) inhibits [this gene product] [NCI-PID, PhosphoSite, SIGNOR, Wang, iPTMnet; PMID 11749379, 12147288, 14530262, 10827090, 11389883, 7961988]
10. Prkg1 (cGMP-dependent protein kinase 1) inhibits [this gene product] [NCI-PID, PhosphoSite, Wang, iPTMnet; PMID 11516166, 14530262, 17466390, 9560198, 9915793]
11. Ghrl (Appetite-regulating hormone) acts on [this gene product] [CellTalkDB, Lit-BM-17; PMID 32103204, 18573679]
12. Gnb1 (Guanine nucleotide-binding protein G(I)/G(S)/G(T) subunit beta-1) activates [this gene product] [HINT, Lit-BM-17, Wang; PMID 12399457, 15782186]
13. Grk2 (G protein-coupled receptor kinase 2) inhibits [this gene product] [NCI-PID, PhosphoSite, SIGNOR, Wang, iPTMnet; PMID 16956790, 10085139]
14. Grk3 (G protein-coupled receptor kinase 3) inhibits [this gene product] [NCI-PID, PhosphoSite, SIGNOR, Wang, iPTMnet; PMID 10085139, 16956790]
15. Gnai2 (Guanine nucleotide-binding protein G(i) subunit alpha-2) acts on [this gene product] [CellTalkDB, EMBRACE, Fantom5, Ramilowski2015, STRING, connectomeDB2020, iTALK; PMID 16212421]
16. Grk5 (G protein-coupled receptor kinase 5) acts on [this gene product] [HPRD, InnateDB, PhosphoPoint; PMID 11504827]
17. Grk6 acts on [this gene product] [HPRD, PhosphoPoint; PMID 11504827]
18. Raf1 (RAF proto-oncogene serine/threonine-protein kinase) acts on [this gene product] [HPRD, PhosphoPoint; PMID 16413928]
19. Tgm2 (Protein-glutamine gamma-glutamyltransferase 2) acts on [this gene product] [CellTalkDB, EMBRACE, Fantom5, STRING, iTALK; PMID 32196115]
20. Signalling regulators without a cited paper, each activates [this gene product]: Gng2 [Wang]
21. Egr1 (Early growth response protein 1) induces transcription of [this gene product] [DoRothEA-A, ExTRI, HTRI, HTRIdb, NTNU.Curated, PAZAR, SIGNOR, TRRUST, DoRothEA confidence A; PMID 18698092, 19067769, 19747485]
22. Sp1 induces transcription of [this gene product] [DoRothEA-A, ExTRI, HTRI, HTRIdb, JASPAR, SIGNOR, TFactS, TRRD, TRRUST, DoRothEA confidence A; PMID 12466967, 18698092, 19747485]
23. Ets1 (Protein C-ets-1) induces transcription of [this gene product] [DoRothEA-A, ExTRI, HTRI, HTRIdb, NTNU.Curated, TRRUST, DoRothEA confidence A; PMID 18698092]
24. Gata1 (Erythroid transcription factor) induces transcription of [this gene product] [DoRothEA-A, ExTRI, HTRI, HTRIdb, NTNU.Curated, TRRUST, DoRothEA confidence A; PMID 18698092]
25. Nfe2 induces transcription of [this gene product] [DoRothEA-A, ExTRI, HTRI, HTRIdb, NTNU.Curated, TRRUST, DoRothEA confidence A; PMID 18698092]
26. Wt1 represses transcription of [this gene product] [DoRothEA-A, ExTRI, HTRI, HTRIdb, TRRUST, DoRothEA confidence A; PMID 19067769]
27. Phosphorylation at Ser328 by Prkg1 [NCI-PID, PhosphoSite; PMID 11516166, 14530262, 17466390, 9560198, 9915793]; Prkca [NCI-PID, PhosphoSite; PMID 11516166, 14530262, 17466390, 9560198, 9915793]; Prkaca [PhosphoSite, SIGNOR; PMID 12147288]
28. Binding partners, no direction known: Kcnma1 [BioGRID, IntAct, Lit-BM-17; PMID 23255603, 20959415]; Nme2 [HPRD, Lit-BM-17; PMID 14976202]; Prdx4 [Lit-BM-17, SPIKE; PMID 17644091]; Psma7 [HINT, Lit-BM-17; PMID 17202780, 17499743]; Psme3 [HINT, Lit-BM-17; PMID 17202780, 17499743]; Ptgir [HINT, Lit-BM-17; PMID 20522800, 23493750, 15471868]; [this gene product] [BioGRID, HINT, HPRD, Lit-BM-17; PMID 17134677, 17202780, 20522800, 21213014, 23493750, 12551898, 15893915, 16565578]; Ywhaz [HPRD, Lit-BM-17; PMID 16413928]

Target: Tbxa2r
Identifier: P30987
Protein name: Thromboxane A2 receptor